Cell wall organisation > sporopollenin > biosynthesis > transcriptional regulator (MS1)
Sorghum bicolor, MapMan bin assignment (PLAZA 5.0)

Identifier: 21.8.1.1
Parent bin: Cell wall organisation > sporopollenin > biosynthesis

Genes assigned to this bin (1):
- LOC8081023 (PHD finger protein PERSISTENT TAPETAL CELL 1)
